# Protein homeostasis > protein quality control > ER Quality Control (ERQC) machinery > BiP chaperone system > ERdj3B-BiP-SDF2 chaperone complex > co-chaperone component ERdj3a

Organism: Triticum aestivum
Source: MapMan bin assignment (PLAZA 5.0)

Genes assigned to this bin (3):
- LOC123113366 (dnaJ protein ERDJ3B)
- LOC123191989 (dnaJ protein ERDJ3B)
- LOC123180578 (dnaJ protein ERDJ3B)

Identifier: 19.1.1.2.1.2
Parent bin: Protein homeostasis > protein quality control > ER Quality Control (ERQC) machinery > BiP chaperone system > ERdj3B-BiP-SDF2 chaperone complex
